(R)-pantothenate biosynthesis in Pontibacter mucosus

Class: Cofactor biosynthesis. Proteins placed by automatic annotation (unreviewed entries).

Sub-pathway: (R)-pantoate from 3-methyl-2-oxobutanoate
Step 1 of 2: 3-methyl-2-oxobutanoate hydroxymethyltransferase (EC 2.1.2.11). Genes: panB (C8N40_104272, A0A2T5YJQ6)
  (6R)-5,10-methylene-5,6,7,8-tetrahydrofolate + 3-methyl-2-oxobutanoate + H2O = 2-dehydropantoate + (6S)-5,6,7,8-tetrahydrofolate [RHEA:11824]
Step 2 of 2: 2-dehydropantoate 2-reductase (EC 1.1.1.169). Genes: C8N40_103379 (A0A2T5YLZ7)
  (R)-pantoate + NADP(+) = 2-dehydropantoate + NADPH + H(+) [RHEA:16233]

Sub-pathway: beta-alanine from L-aspartate
Step 1 of 1: aspartate 1-decarboxylase (EC 4.1.1.11). Genes: panD (C8N40_101176, A0A2T5YSP6)
  L-aspartate + H(+) = beta-alanine + CO2 [RHEA:19497]

Sub-pathway: (R)-pantothenate from (R)-pantoate and beta-alanine
Step 1 of 1: pantoate--beta-alanine ligase (AMP-forming) (EC 6.3.2.1). Genes: panC (C8N40_101177, A0A2T5YSS4)
  (R)-pantoate + beta-alanine + ATP = (R)-pantothenate + AMP + diphosphate + H(+) [RHEA:10912]
